Organism: Brachypodium distachyon
Source: MapMan bin assignment (PLAZA 5.0)

Genes assigned to this bin (2):
- Bradi4g01470
- LOC100828963 (endogenous alpha-amylase/subtilisin inhibitor)

MapMan bin: Protein homeostasis > proteolysis > protease inhibitor activities > Kunitz protease inhibitor
Identifier: 19.4.6.2
Parent bin: Protein homeostasis > proteolysis > protease inhibitor activities
